One subsystem of EMBL GEMs Salinivibrio proteolyticus DSM 19052, a genome-scale metabolic model of Salinivibrio proteolyticus DSM 19052: 142 reactions and 25 genes.
The model file names no subsystems; reactions are grouped by the subsystem or pathway that their identifiers have in BiGG, VMH, KEGG or MetaCyc, so a group may be only a fragment of its pathway.

1. Acyl-(acyl carrier protein):phosphate acyltransferase (C12:0)
   Dodecanoyl-ACP (n-C12:0ACP) + H+ + Phosphate -> Acyl carrier protein + Dodecanoly-phosphate (n-C12:0)  (cytosol)
   Genes: WP_002541727.1 and WP_077456000.1

2. Acyl-phosphate:glycerol-3-phosphate acyltransferase (C12:0)
   Dodecanoly-phosphate (n-C12:0) + Glycerol 3-phosphate -> 1-dodecanoyl-sn-glycerol 3-phosphate + H+ + Phosphate  (cytosol)
   Genes: WP_069588145.1

3. 1-tetradecanoyl-sn-glycerol 3-phosphate O-acyltransferase (n-C12:0), EC 2.3.1.51
   1-dodecanoyl-sn-glycerol 3-phosphate + Dodecanoyl-ACP (n-C12:0ACP) -> Acyl carrier protein + 1,2-didodecanoyl-sn-glycerol 3-phosphate  (cytosol)
   Genes: WP_077457546.1 or WP_077674755.1

4. CDP-diacylglycerol synthetase (n-C12:0), EC 2.7.7.41
   CTP + H+ + 1,2-didodecanoyl-sn-glycerol 3-phosphate -> CDP-1,2-didodecanoylglycerol + Diphosphate  (cytosol)
   Genes: WP_077675159.1

5. Phosphatidylglycerol synthase (n-C12:0), EC 2.7.8.5
   CDP-1,2-didodecanoylglycerol + Glycerol 3-phosphate -> CMP + H+ + Phosphatidylglycerophosphate (didodecanoyl, n-C12:0)  (cytosol)
   Genes: WP_069591012.1

6. Phosphatidylglycerol phosphate phosphatase (n-C14:0), EC 3.1.3.27
   H2O + Phosphatidylglycerophosphate (didodecanoyl, n-C12:0) -> Phosphatidylglycerol (didodecanoyl, n-C12:0) + Phosphate  (cytosol)
   Genes: WP_077674327.1

7. Phosphatidylserine syntase (n-C12:0), EC 2.7.8.8
   CDP-1,2-didodecanoylglycerol + L-Serine -> CMP + H+ + Phosphatidylserine (didodecanoyl, n-C12:0)  (cytosol)
   Genes: WP_077676455.1

8. Phosphatidylserine decarboxylase (n-C12:0), EC 4.1.1.65
   H+ + Phosphatidylserine (didodecanoyl, n-C12:0) -> CO2 + Phosphatidylethanolamine (didodecanoyl, n-C12:0)  (cytosol)
   Genes: WP_077674694.1

9. Phosphatidate phosphatase (n-C12:0)
   H2O + 1,2-didodecanoyl-sn-glycerol 3-phosphate -> 1,2-Diacyl-sn-glycerol (didodecanoyl, n-C12:0) + Phosphate  (cytosol)

10. Diacylglycerol kinase (n-C12:0)
   1,2-Diacyl-sn-glycerol (didodecanoyl, n-C12:0) + ATP -> ADP + H+ + 1,2-didodecanoyl-sn-glycerol 3-phosphate  (cytosol)
   Genes: WP_077674444.1 or WP_077676061.1

11. Acylphosphatase (C12:0)
   Dodecanoly-phosphate (n-C12:0) + H2O -> Dodecanoate (n-C12:0) + 2 H+ + Phosphate  (cytosol)
   Genes: WP_069588352.1

12. 2-acyl-glycerophospho-ethanolamine acyltransferase (n-C12:0)
   2-Acyl-sn-glycero-3-phosphoethanolamine (n-C12:0) + ATP + Dodecanoate (n-C12:0) -> AMP + Phosphatidylethanolamine (didodecanoyl, n-C12:0) + Diphosphate  (cytosol)
   Genes: WP_077674252.1 or WP_077676277.1

13. Acyl-(acyl carrier protein):phosphate acyltransferase (C14:0)
   H+ + Myristoyl-ACP (n-C14:0ACP) + Phosphate -> Acyl carrier protein + Tetradecanoyl-phosphate (n-C14:0)  (cytosol)
   Genes: WP_002541727.1 and WP_077456000.1

14. Acyl-phosphate:glycerol-3-phosphate acyltransferase (C14:0)
   Glycerol 3-phosphate + Tetradecanoyl-phosphate (n-C14:0) -> 1-tetradecanoyl-sn-glycerol 3-phosphate + H+ + Phosphate  (cytosol)
   Genes: WP_069588145.1

15. 1-tetradecanoyl-sn-glycerol 3-phosphate O-acyltransferase (n-C14:0), EC 2.3.1.51
   1-tetradecanoyl-sn-glycerol 3-phosphate + Myristoyl-ACP (n-C14:0ACP) -> Acyl carrier protein + 1,2-ditetradecanoyl-sn-glycerol 3-phosphate  (cytosol)
   Genes: WP_077457546.1 or WP_077674755.1

16. CDP-diacylglycerol synthetase (n-C14:0), EC 2.7.7.41
   CTP + H+ + 1,2-ditetradecanoyl-sn-glycerol 3-phosphate -> CDP-1,2-ditetradecanoylglycerol + Diphosphate  (cytosol)
   Genes: WP_077675159.1

17. Phosphatidylglycerol synthase (n-C14:0)
   CDP-1,2-ditetradecanoylglycerol + Glycerol 3-phosphate -> CMP + H+ + Phosphatidylglycerophosphate (ditetradecanoyl, n-C14:0)  (cytosol)
   Genes: WP_069591012.1

18. Phosphatidylglycerol phosphate phosphatase (n-C14:0)
   H2O + Phosphatidylglycerophosphate (ditetradecanoyl, n-C14:0) -> Phosphatidylglycerol (ditetradecanoyl, n-C14:0) + Phosphate  (cytosol)
   Genes: WP_077674327.1

19. Phosphatidylserine syntase (n-C14:0)
   CDP-1,2-ditetradecanoylglycerol + L-Serine -> CMP + H+ + Phosphatidylserine (ditetradecanoyl, n-C14:0)  (cytosol)
   Genes: WP_077676455.1

20. Phosphatidylserine decarboxylase (n-C14:0)
   H+ + Phosphatidylserine (ditetradecanoyl, n-C14:0) -> CO2 + Phosphatidylethanolamine (ditetradecanoyl, n-C14:0)  (cytosol)
   Genes: WP_077674694.1

21. Phosphatidate phosphatase (n-C14:0)
   H2O + 1,2-ditetradecanoyl-sn-glycerol 3-phosphate -> 1,2-Diacyl-sn-glycerol (ditetradecanoyl, n-C14:0) + Phosphate  (cytosol)

22. Diacylglycerol kinase (n-C14:0)
   1,2-Diacyl-sn-glycerol (ditetradecanoyl, n-C14:0) + ATP -> ADP + H+ + 1,2-ditetradecanoyl-sn-glycerol 3-phosphate  (cytosol)
   Genes: WP_077674444.1 or WP_077676061.1

23. Acylphosphatase (C14:0)
   H2O + Tetradecanoyl-phosphate (n-C14:0) -> 2 H+ + Phosphate + Tetradecanoate (n-C14:0)  (cytosol)
   Genes: WP_069588352.1

24. 2-acyl-glycerophospho-ethanolamine acyltransferase (n-C14:0)
   2-Acyl-sn-glycero-3-phosphoethanolamine (n-C14:0) + ATP + Tetradecanoate (n-C14:0) -> AMP + Phosphatidylethanolamine (ditetradecanoyl, n-C14:0) + Diphosphate  (cytosol)
   Genes: WP_077674252.1 or WP_077676277.1

25. Acyl-(acyl carrier protein):phosphate acyltransferase (C14:1)
   H+ + Phosphate + Cis-tetradec-7-enoyl-[acyl-carrier protein] (n-C14:1) -> Acyl carrier protein + Tetradecanoyl-phosphate (n-C14:1)  (cytosol)
   Genes: WP_002541727.1 and WP_077456000.1

26. Acyl-phosphate:glycerol-3-phosphate acyltransferase (C14:1)
   Glycerol 3-phosphate + Tetradecanoyl-phosphate (n-C14:1) -> 1-tetradec-7-enoyl-sn-glycerol 3-phosphate + H+ + Phosphate  (cytosol)
   Genes: WP_069588145.1

27. 1-tetradec-7-enoyl-sn-glycerol 3-phosphate O-acyltransferase (n-C14:1), EC 2.3.1.51
   1-tetradec-7-enoyl-sn-glycerol 3-phosphate + Cis-tetradec-7-enoyl-[acyl-carrier protein] (n-C14:1) -> Acyl carrier protein + 1,2-ditetradec-7-enoyl-sn-glycerol 3-phosphate  (cytosol)
   Genes: WP_077457546.1

28. CDP-diacylglycerol synthetase (n-C14:1), EC 2.7.7.41
   CTP + H+ + 1,2-ditetradec-7-enoyl-sn-glycerol 3-phosphate -> CDP-1,2-ditetradec-7-enoylglycerol + Diphosphate  (cytosol)
   Genes: WP_077675159.1

29. Phosphatidylglycerol synthase (n-C14:1)
   CDP-1,2-ditetradec-7-enoylglycerol + Glycerol 3-phosphate -> CMP + H+ + Phosphatidylglycerophosphate (ditetradec-7-enoyl, n-C14:1)  (cytosol)
   Genes: WP_069591012.1

30. Phosphatidylglycerol phosphate phosphatase (n-C14:1)
   H2O + Phosphatidylglycerophosphate (ditetradec-7-enoyl, n-C14:1) -> Phosphatidylglycerol (ditetradec-7-enoyl, n-C14:1) + Phosphate  (cytosol)
   Genes: WP_077674327.1

31. Phosphatidylserine syntase (n-C14:1)
   CDP-1,2-ditetradec-7-enoylglycerol + L-Serine -> CMP + H+ + Phosphatidylserine (ditetradec-7-enoyl, n-C14:1)  (cytosol)
   Genes: WP_077676455.1

32. Phosphatidylserine decarboxylase (n-C14:1)
   H+ + Phosphatidylserine (ditetradec-7-enoyl, n-C14:1) -> CO2 + Phosphatidylethanolamine (ditetradec-7-enoyl, n-C14:1)  (cytosol)
   Genes: WP_077674694.1

33. Phosphatidate phosphatase (n-C14:1)
   H2O + 1,2-ditetradec-7-enoyl-sn-glycerol 3-phosphate -> 1,2-Diacyl-sn-glycerol (ditetradec-7-enoyl, n-C14:1) + Phosphate  (cytosol)

34. Diacylglycerol kinase (n-C14:1)
   1,2-Diacyl-sn-glycerol (ditetradec-7-enoyl, n-C14:1) + ATP -> ADP + H+ + 1,2-ditetradec-7-enoyl-sn-glycerol 3-phosphate  (cytosol)
   Genes: WP_077674444.1 or WP_077676061.1

35. Acylphosphatase (C14:1)
   H2O + Tetradecanoyl-phosphate (n-C14:1) -> 2 H+ + Phosphate + Tetradecenoate (n-C14:1)  (cytosol)
   Genes: WP_069588352.1

36. 2-acyl-glycerophospho-ethanolamine acyltransferase (n-C14:1)
   2-Acyl-sn-glycero-3-phosphoethanolamine (n-C14:1) + ATP + Tetradecenoate (n-C14:1) -> AMP + Phosphatidylethanolamine (ditetradec-7-enoyl, n-C14:1) + Diphosphate  (cytosol)
   Genes: WP_077674252.1 or WP_077676277.1

37. Acyl-(acyl carrier protein):phosphate acyltransferase (C16:0)
   H+ + Palmitoyl-ACP (n-C16:0ACP) + Phosphate -> Acyl carrier protein + Hexadecanoyl-phosphate (n-C16:0)  (cytosol)
   Genes: WP_002541727.1 and WP_077456000.1

38. Acyl-phosphate:glycerol-3-phosphate acyltransferase (C16:0)
   Glycerol 3-phosphate + Hexadecanoyl-phosphate (n-C16:0) -> 1-hexadecanoyl-sn-glycerol 3-phosphate + H+ + Phosphate  (cytosol)
   Genes: WP_069588145.1

39. 1-hexadecanoyl-sn-glycerol 3-phosphate O-acyltransferase (n-C16:0), EC 2.3.1.51
   1-hexadecanoyl-sn-glycerol 3-phosphate + Palmitoyl-ACP (n-C16:0ACP) -> Acyl carrier protein + 1,2-dihexadecanoyl-sn-glycerol 3-phosphate  (cytosol)
   Genes: WP_077457546.1 or WP_077674755.1

40. CDP-diacylglycerol synthetase (n-C16:0), EC 2.7.7.41
   CTP + H+ + 1,2-dihexadecanoyl-sn-glycerol 3-phosphate -> CDP-1,2-dihexadecanoylglycerol + Diphosphate  (cytosol)
   Genes: WP_077675159.1

41. CDPPT160
   CDP-1,2-dihexadecanoylglycerol + Myo-Inositol -> CMP + H+ + Phosphatidyl 1D myo inositol  (cytosol)

42. Phosphatidylglycerol synthase (n-C16:0), EC 2.7.8.5
   CDP-1,2-dihexadecanoylglycerol + Glycerol 3-phosphate -> CMP + H+ + Phosphatidylglycerophosphate (dihexadecanoyl, n-C16:0)  (cytosol)
   Genes: WP_069591012.1

43. Phosphatidylglycerol phosphate phosphatase (n-C16:0), EC 3.1.3.27
   H2O + Phosphatidylglycerophosphate (dihexadecanoyl, n-C16:0) -> Phosphatidylglycerol (dihexadecanoyl, n-C16:0) + Phosphate  (cytosol)
   Genes: WP_077674327.1

44. Phosphatidylserine syntase (n-C16:0), EC 2.7.8.8
   CDP-1,2-dihexadecanoylglycerol + L-Serine -> CMP + H+ + Phosphatidylserine (dihexadecanoyl, n-C16:0)  (cytosol)
   Genes: WP_077676455.1

45. Phosphatidylserine decarboxylase (n-C16:0), EC 4.1.1.65
   H+ + Phosphatidylserine (dihexadecanoyl, n-C16:0) -> CO2 + Phosphatidylethanolamine (dihexadecanoyl, n-C16:0)  (cytosol)
   Genes: WP_077674694.1

46. Acylphosphatase (C16:0)
   H2O + Hexadecanoyl-phosphate (n-C16:0) -> 2 H+ + Hexadecanoate (n-C16:0) + Phosphate  (cytosol)
   Genes: WP_069588352.1

47. 2-acyl-glycerophospho-ethanolamine acyltransferase (n-C16:0), EC 2.3.1.40
   2-Acyl-sn-glycero-3-phosphoethanolamine (n-C16:0) + ATP + Hexadecanoate (n-C16:0) -> AMP + Phosphatidylethanolamine (dihexadecanoyl, n-C16:0) + Diphosphate  (cytosol)
   Genes: WP_077674252.1 or WP_077676277.1

48. Acyl-(acyl carrier protein):phosphate acyltransferase (C16:1)
   H+ + Cis-hexadec-9-enoyl-[acyl-carrier protein] (n-C16:1) + Phosphate -> Acyl carrier protein + Hexadecanoyl-phosphate (n-C16:1)  (cytosol)
   Genes: WP_002541727.1 and WP_077456000.1

49. Acyl-phosphate:glycerol-3-phosphate acyltransferase (C16:1)
   Glycerol 3-phosphate + Hexadecanoyl-phosphate (n-C16:1) -> 1-hexadec-9-enoyl-sn-glycerol 3-phosphate + H+ + Phosphate  (cytosol)
   Genes: WP_069588145.1

50. 1-hexadec-7-enoyl-sn-glycerol 3-phosphate O-acyltransferase (n-C16:1), EC 2.3.1.51
   1-hexadec-9-enoyl-sn-glycerol 3-phosphate + Cis-hexadec-9-enoyl-[acyl-carrier protein] (n-C16:1) -> Acyl carrier protein + 1,2-dihexadec-9-enoyl-sn-glycerol 3-phosphate  (cytosol)
   Genes: WP_077457546.1 or WP_077674755.1

51. CDP-diacylglycerol synthetase (n-C16:1), EC 2.7.7.41
   CTP + H+ + 1,2-dihexadec-9-enoyl-sn-glycerol 3-phosphate -> CDP-1,2-dihexadec-9-enoylglycerol + Diphosphate  (cytosol)
   Genes: WP_077675159.1

52. Phosphatidylglycerol synthase (n-C16:1), EC 2.7.8.5
   CDP-1,2-dihexadec-9-enoylglycerol + Glycerol 3-phosphate -> CMP + H+ + Phosphatidylglycerophosphate (dihexadec-9-enoyl, n-C16:1)  (cytosol)
   Genes: WP_069591012.1

53. Phosphatidylglycerol phosphate phosphatase (n-C16:1), EC 3.1.3.27
   H2O + Phosphatidylglycerophosphate (dihexadec-9-enoyl, n-C16:1) -> Phosphatidylglycerol (dihexadec-9-enoyl, n-C16:1) + Phosphate  (cytosol)
   Genes: WP_077674327.1

54. Phosphatidylserine syntase (n-C16:1), EC 2.7.8.8
   CDP-1,2-dihexadec-9-enoylglycerol + L-Serine -> CMP + H+ + Phosphatidylserine (dihexadec-9-enoyl, n-C16:1)  (cytosol)
   Genes: WP_077676455.1

55. Phosphatidylserine decarboxylase (n-C16:1), EC 4.1.1.65
   H+ + Phosphatidylserine (dihexadec-9-enoyl, n-C16:1) -> CO2 + Phosphatidylethanolamine (dihexadec-9enoyl, n-C16:1)  (cytosol)
   Genes: WP_077674694.1

56. Acylphosphatase (C16:1)
   H2O + Hexadecanoyl-phosphate (n-C16:1) -> 2 H+ + Hexadecenoate (n-C16:1) + Phosphate  (cytosol)
   Genes: WP_069588352.1

57. Acyl-(acyl carrier protein):phosphate acyltransferase (C18:0)
   H+ + Octadecanoyl-ACP (n-C18:0ACP) + Phosphate -> Acyl carrier protein + Octadecanoyl-phosphate (n-C18:0)  (cytosol)
   Genes: WP_002541727.1 and WP_077456000.1

58. Acyl-phosphate:glycerol-3-phosphate acyltransferase (C18:0)
   Glycerol 3-phosphate + Octadecanoyl-phosphate (n-C18:0) -> 1-octadecanoyl-sn-glycerol 3-phosphate + H+ + Phosphate  (cytosol)
   Genes: WP_069588145.1

59. 1-octadecanoyl-sn-glycerol 3-phosphate O-acyltransferase (n-C18:0), EC 2.3.1.51
   1-octadecanoyl-sn-glycerol 3-phosphate + Octadecanoyl-ACP (n-C18:0ACP) -> Acyl carrier protein + 1,2-dioctadecanoyl-sn-glycerol 3-phosphate  (cytosol)
   Genes: WP_077457546.1 or WP_077674755.1

60. CDP-diacylglycerol synthetase (n-C18:0), EC 2.7.7.41
   CTP + H+ + 1,2-dioctadecanoyl-sn-glycerol 3-phosphate -> CDP-1,2-dioctadecanoylglycerol + Diphosphate  (cytosol)
   Genes: WP_077675159.1

61. Phosphatidylglycerol synthase (n-C18:0), EC 2.7.8.5
   CDP-1,2-dioctadecanoylglycerol + Glycerol 3-phosphate -> CMP + H+ + Phosphatidylglycerophosphate (dioctadecanoyl, n-C18:0)  (cytosol)
   Genes: WP_069591012.1

62. Phosphatidylglycerol phosphate phosphatase (n-C18:0), EC 3.1.3.27
   H2O + Phosphatidylglycerophosphate (dioctadecanoyl, n-C18:0) -> Phosphatidylglycerol (dioctadecanoyl, n-C18:0) + Phosphate  (cytosol)
   Genes: WP_077674327.1

63. Phosphatidylserine syntase (n-C18:0), EC 2.7.8.8
   CDP-1,2-dioctadecanoylglycerol + L-Serine -> CMP + H+ + Phosphatidylserine (dioctadecanoyl, n-C18:0)  (cytosol)
   Genes: WP_077676455.1

64. Phosphatidylserine decarboxylase (n-C18:0), EC 4.1.1.65
   H+ + Phosphatidylserine (dioctadecanoyl, n-C18:0) -> CO2 + Phosphatidylethanolamine (dioctadecanoyl, n-C18:0)  (cytosol)
   Genes: WP_077674694.1

65. Phosphatidate phosphatase (n-C18:0)
   H2O + 1,2-dioctadecanoyl-sn-glycerol 3-phosphate -> 1,2-Diacyl-sn-glycerol (dioctadecanoyl, n-C18:0) + Phosphate  (cytosol)

66. Diacylglycerol kinase (n-C18:0)
   1,2-Diacyl-sn-glycerol (dioctadecanoyl, n-C18:0) + ATP -> ADP + H+ + 1,2-dioctadecanoyl-sn-glycerol 3-phosphate  (cytosol)
   Genes: WP_077674444.1 or WP_077676061.1

67. Acylphosphatase (C18:0)
   H2O + Octadecanoyl-phosphate (n-C18:0) -> 2 H+ + Octadecanoate (n-C18:0) + Phosphate  (cytosol)
   Genes: WP_069588352.1

68. 2-acyl-glycerophospho-ethanolamine acyltransferase (n-C18:0), EC 2.3.1.40
   2-Acyl-sn-glycero-3-phosphoethanolamine (n-C18:0) + ATP + Octadecanoate (n-C18:0) -> AMP + Phosphatidylethanolamine (dioctadecanoyl, n-C18:0) + Diphosphate  (cytosol)
   Genes: WP_077674252.1 or WP_077676277.1

69. Acyl-(acyl carrier protein):phosphate acyltransferase (C18:1)
   H+ + Cis-octadec-11-enoyl-[acyl-carrier protein] (n-C18:1) + Phosphate -> Acyl carrier protein + Octadecanoyl-phosphate (n-C18:1)  (cytosol)
   Genes: WP_002541727.1 and WP_077456000.1

70. Acyl-phosphate:glycerol-3-phosphate acyltransferase (C18:1)
   Glycerol 3-phosphate + Octadecanoyl-phosphate (n-C18:1) -> 1-octadec-11-enoyl-sn-glycerol 3-phosphate + H+ + Phosphate  (cytosol)
   Genes: WP_069588145.1

71. 1-octadec-7-enoyl-sn-glycerol 3-phosphate O-acyltransferase (n-C18:1), EC 2.3.1.51
   1-octadec-11-enoyl-sn-glycerol 3-phosphate + Cis-octadec-11-enoyl-[acyl-carrier protein] (n-C18:1) -> Acyl carrier protein + 1,2-dioctadec-11-enoyl-sn-glycerol 3-phosphate  (cytosol)
   Genes: WP_077457546.1 or WP_077674755.1

72. CDP-diacylglycerol synthetase (n-C18:1), EC 2.7.7.41
   CTP + H+ + 1,2-dioctadec-11-enoyl-sn-glycerol 3-phosphate -> CDP-1,2-dioctadec-11-enoylglycerol + Diphosphate  (cytosol)
   Genes: WP_077675159.1

73. Phosphatidylglycerol synthase (n-C18:1), EC 2.7.8.5
   CDP-1,2-dioctadec-11-enoylglycerol + Glycerol 3-phosphate -> CMP + H+ + Phosphatidylglycerophosphate (dioctadec-11-enoyl, n-C18:1)  (cytosol)
   Genes: WP_069591012.1

74. Phosphatidylglycerol phosphate phosphatase (n-C18:1), EC 3.1.3.27
   H2O + Phosphatidylglycerophosphate (dioctadec-11-enoyl, n-C18:1) -> Phosphatidylglycerol (dioctadec-11-enoyl, n-C18:1) + Phosphate  (cytosol)
   Genes: WP_077674327.1

75. Phosphatidylserine syntase (n-C18:1), EC 2.7.8.8
   CDP-1,2-dioctadec-11-enoylglycerol + L-Serine -> CMP + H+ + Phosphatidylserine (dioctadec-11-enoyl, n-C18:1)  (cytosol)
   Genes: WP_077676455.1

76. Phosphatidylserine decarboxylase (n-C18:1), EC 4.1.1.65
   H+ + Phosphatidylserine (dioctadec-11-enoyl, n-C18:1) -> CO2 + Phosphatidylethanolamine (dioctadec-11-enoyl, n-C18:1)  (cytosol)
   Genes: WP_077674694.1

77. Acylphosphatase (C18:1)
   H2O + Octadecanoyl-phosphate (n-C18:1) -> 2 H+ + Octadecenoate (n-C18:1) + Phosphate  (cytosol)
   Genes: WP_069588352.1

78. Aldose reductase (acetol)
   Acetol + H+ + NADH -> (R)-Propane-1,2-diol + NAD+  (cytosol)
   Genes: WP_077675958.1

79. Diacylglycerol kinase (n-C16:0), EC 2.7.1.107
   1,2-Diacyl-sn-glycerol (dihexadecanoyl, n-C16:0) + ATP -> ADP + H+ + 1,2-dihexadecanoyl-sn-glycerol 3-phosphate  (cytosol)
   Genes: WP_077674444.1 or WP_077676061.1

80. Diacylglycerol kinase (n-C16:1)
   1,2-Diacyl-sn-glycerol (dihexadec-9-enoyl, n-C16:1) + ATP -> ADP + H+ + 1,2-dihexadec-9-enoyl-sn-glycerol 3-phosphate  (cytosol)
   Genes: WP_077674444.1 or WP_077676061.1

81. Diacylglycerol kinase (n-C18:1)
   1,2-Diacyl-sn-glycerol (dioctadec-11-enoyl, n-C18:1) + ATP -> ADP + H+ + 1,2-dioctadec-11-enoyl-sn-glycerol 3-phosphate  (cytosol)
   Genes: WP_077674444.1 or WP_077676061.1

82. Glycerophosphodiester phosphodiesterase (Glycerophosphocholine), EC 3.1.4.46
   Sn-Glycero-3-phosphocholine + H2O -> Choline + Glycerol 3-phosphate + H+  (cytosol)
   Genes: WP_077674607.1 or WP_077674895.1

83. Glycerol-3-phosphate acyltransferase (C12:0), EC 2.3.1.15
   Dodecanoyl-ACP (n-C12:0ACP) + Glycerol 3-phosphate -> 1-dodecanoyl-sn-glycerol 3-phosphate + Acyl carrier protein  (cytosol)
   Genes: WP_077674518.1 or (WP_002541727.1 and WP_077674518.1)

84. Glycerol-3-phosphate acyltransferase (C14:0), EC 2.3.1.15
   Glycerol 3-phosphate + Myristoyl-ACP (n-C14:0ACP) -> 1-tetradecanoyl-sn-glycerol 3-phosphate + Acyl carrier protein  (cytosol)
   Genes: WP_077674518.1 or (WP_002541727.1 and WP_077674518.1)

85. Glycerol-3-phosphate acyltransferase (C14:1), EC 2.3.1.15
   Glycerol 3-phosphate + Cis-tetradec-7-enoyl-[acyl-carrier protein] (n-C14:1) -> 1-tetradec-7-enoyl-sn-glycerol 3-phosphate + Acyl carrier protein  (cytosol)
   Genes: WP_077674518.1 or (WP_002541727.1 and WP_077674518.1)

86. Glycerol-3-phosphate acyltransferase (C16:0), EC 2.3.1.15
   Glycerol 3-phosphate + Palmitoyl-ACP (n-C16:0ACP) -> 1-hexadecanoyl-sn-glycerol 3-phosphate + Acyl carrier protein  (cytosol)
   Genes: WP_077674518.1 or WP_077676316.1 or (WP_002541727.1 and WP_077674518.1)

87. Glycerol-3-phosphate acyltransferase (C16:1), EC 2.3.1.15
   Glycerol 3-phosphate + Cis-hexadec-9-enoyl-[acyl-carrier protein] (n-C16:1) -> 1-hexadec-9-enoyl-sn-glycerol 3-phosphate + Acyl carrier protein  (cytosol)
   Genes: WP_077674518.1 or WP_077676316.1 or (WP_002541727.1 and WP_077674518.1)

88. Glycerol-3-phosphate acyltransferase (C18:0), EC 2.3.1.15
   Glycerol 3-phosphate + Octadecanoyl-ACP (n-C18:0ACP) -> 1-octadecanoyl-sn-glycerol 3-phosphate + Acyl carrier protein  (cytosol)
   Genes: WP_077674518.1 or WP_077676316.1 or (WP_002541727.1 and WP_077674518.1)

89. Glycerol-3-phosphate acyltransferase (C18:1), EC 2.3.1.15
   Glycerol 3-phosphate + Cis-octadec-11-enoyl-[acyl-carrier protein] (n-C18:1) -> 1-octadec-11-enoyl-sn-glycerol 3-phosphate + Acyl carrier protein  (cytosol)
   Genes: WP_077674518.1 or WP_077676316.1 or (WP_002541727.1 and WP_077674518.1)

90. Glycerol-3-phosphate dehydrogenase (NAD), EC 1.1.1.94
   Glycerol 3-phosphate + NAD+ <-> Dihydroxyacetone phosphate + H+ + NADH  (cytosol)
   Genes: WP_077675946.1

91. Glycerol-3-phosphate dehydrogenase (NADP), EC 1.1.1.94
   Dihydroxyacetone phosphate + H+ + NADPH -> Glycerol 3-phosphate + NADP+  (cytosol)
   Genes: WP_077674558.1

92. Glycerophosphodiester phosphodiesterase (Glycerophosphoserine), EC 3.1.4.46
   Glycerophosphoserine + H2O -> Glycerol 3-phosphate + H+ + L-Serine  (cytosol)
   Genes: WP_077674607.1 or WP_077674895.1

93. Glycerophosphodiester phosphodiesterase (Glycerophosphoglycerol), EC 3.1.4.46
   Glycerophosphoglycerol + H2O -> Glycerol + Glycerol 3-phosphate + H+  (cytosol)
   Genes: WP_077674607.1 or WP_077674895.1

94. Glycerophosphodiester phosphodiesterase (Glycerophosphoinositol), EC 3.1.4.44
   Sn-Glycero-3-phospho-1-inositol + H2O -> Glycerol 3-phosphate + H+ + Myo-Inositol  (cytosol)
   Genes: WP_077674607.1 or WP_077674895.1

95. Lysophospholipase L2 (2-acylglycerophosphoethanolamine, n-C12:0)
   2-Acyl-sn-glycero-3-phosphoethanolamine (n-C12:0) + H2O -> Dodecanoate (n-C12:0) + Sn-Glycero-3-phosphoethanolamine + H+  (cytosol)
   Genes: WP_069590264.1

96. Glycerophosphodiester phosphodiesterase (Glycerophosphoethanolamine), EC 3.1.4.46
   Sn-Glycero-3-phosphoethanolamine + H2O -> Ethanolamine + Glycerol 3-phosphate + H+  (cytosol)
   Genes: WP_077674607.1 or WP_077674895.1

97. Lysophospholipase L2 (2-acylglycerophosphoethanolamine, n-C14:0)
   2-Acyl-sn-glycero-3-phosphoethanolamine (n-C14:0) + H2O -> Sn-Glycero-3-phosphoethanolamine + H+ + Tetradecanoate (n-C14:0)  (cytosol)
   Genes: WP_069590264.1

98. Lysophospholipase L2 (2-acylglycerophosphoethanolamine, n-C14:1)
   2-Acyl-sn-glycero-3-phosphoethanolamine (n-C14:1) + H2O -> Sn-Glycero-3-phosphoethanolamine + H+ + Tetradecenoate (n-C14:1)  (cytosol)
   Genes: WP_069590264.1

99. Lysophospholipase L2 (2-acylglycerophosphoethanolamine, n-C16:0), EC 3.1.1.5
   2-Acyl-sn-glycero-3-phosphoethanolamine (n-C16:0) + H2O -> Sn-Glycero-3-phosphoethanolamine + H+ + Hexadecanoate (n-C16:0)  (cytosol)
   Genes: WP_069590264.1

100. Lysophospholipase L2 (2-acylglycerophosphoethanolamine, n-C18:0), EC 3.1.1.5
   2-Acyl-sn-glycero-3-phosphoethanolamine (n-C18:0) + H2O -> Sn-Glycero-3-phosphoethanolamine + H+ + Octadecanoate (n-C18:0)  (cytosol)
   Genes: WP_069590264.1

101. Phosphatidylglycerol phosphate phosphatase (periplasm, n-C14:0), EC 3.1.3.27
   H2O + Phosphatidylglycerophosphate (didodecanoyl, n-C12:0) -> Phosphatidylglycerol (didodecanoyl, n-C12:0) + Phosphate  (periplasm)
   Genes: WP_077674327.1

102. Cardiolipin synthase (periplasmic, n-C12:0)
   2 Phosphatidylglycerol (didodecanoyl, n-C12:0) <-> Cardiolipin (tetradodecanoyl, n-C12:0) + Glycerol  (periplasm)
   Genes: WP_069590102.1

103. Cardiolipin hydrolase (periplasm, n-C12:0)
   Cardiolipin (tetradodecanoyl, n-C12:0) + H2O -> H+ + 1,2-didodecanoyl-sn-glycerol 3-phosphate + Phosphatidylglycerol (didodecanoyl, n-C12:0)  (periplasm)

104. Phospholipase A2 (phosphatidate, n-C12:0) (periplasm), EC 3.1.1.4
   H2O + 1,2-didodecanoyl-sn-glycerol 3-phosphate -> 1-dodecanoyl-sn-glycerol 3-phosphate + Dodecanoate (n-C12:0) + H+  (periplasm)

105. Lysophospholipase L1 (2-acylglycerophosphotidate, n-C12:0) (periplasm), EC 3.1.1.5
   1-dodecanoyl-sn-glycerol 3-phosphate + H2O -> Dodecanoate (n-C12:0) + Glycerol 3-phosphate + H+  (periplasm)
   Genes: WP_077661817.1

106. Cardiolipin synthase (periplasmic, n-C14:0)
   2 Phosphatidylglycerol (ditetradecanoyl, n-C14:0) <-> Cardiolipin (tetratetradecanoyl, n-C14:0) + Glycerol  (periplasm)
   Genes: WP_069590102.1

107. Cardiolipin hydrolase (periplasm, n-C14:0)
   Cardiolipin (tetratetradecanoyl, n-C14:0) + H2O -> H+ + 1,2-ditetradecanoyl-sn-glycerol 3-phosphate + Phosphatidylglycerol (ditetradecanoyl, n-C14:0)  (periplasm)

108. Phospholipase A2 (phosphatidate, n-C14:0) (periplasm), EC 3.1.1.4
   H2O + 1,2-ditetradecanoyl-sn-glycerol 3-phosphate -> 1-tetradecanoyl-sn-glycerol 3-phosphate + H+ + Tetradecanoate (n-C14:0)  (periplasm)

109. Lysophospholipase L1 (2-acylglycerophosphotidate, n-C14:0) (periplasm), EC 3.1.1.5
   1-tetradecanoyl-sn-glycerol 3-phosphate + H2O -> Glycerol 3-phosphate + H+ + Tetradecanoate (n-C14:0)  (periplasm)
   Genes: WP_077661817.1

110. Cardiolipin synthase (periplasmic, n-C14:1)
   2 Phosphatidylglycerol (ditetradec-7-enoyl, n-C14:1) <-> Cardiolipin (tetratetradec-7-enoyl, n-C14:1) + Glycerol  (periplasm)
   Genes: WP_069590102.1

111. Cardiolipin hydrolase (periplasm, n-C14:1)
   Cardiolipin (tetratetradec-7-enoyl, n-C14:1) + H2O -> H+ + 1,2-ditetradec-7-enoyl-sn-glycerol 3-phosphate + Phosphatidylglycerol (ditetradec-7-enoyl, n-C14:1)  (periplasm)

112. Phospholipase A2 (phosphatidate, n-C14:1) (periplasm), EC 3.1.1.4
   H2O + 1,2-ditetradec-7-enoyl-sn-glycerol 3-phosphate -> 1-tetradec-7-enoyl-sn-glycerol 3-phosphate + H+ + Tetradecenoate (n-C14:1)  (periplasm)

113. Lysophospholipase L1 (2-acylglycerophosphotidate, n-C14:1) (periplasm), EC 3.1.1.5
   1-tetradec-7-enoyl-sn-glycerol 3-phosphate + H2O -> Glycerol 3-phosphate + H+ + Tetradecenoate (n-C14:1)  (periplasm)
   Genes: WP_077661817.1

114. Cardiolipin synthase (periplasmic, n-C16:0)
   2 Phosphatidylglycerol (dihexadecanoyl, n-C16:0) <-> Cardiolipin (tetrahexadecanoyl, n-C16:0) + Glycerol  (periplasm)
   Genes: WP_069590102.1

115. Cardiolipin hydrolase (periplasm, n-C16:0)
   Cardiolipin (tetrahexadecanoyl, n-C16:0) + H2O -> H+ + 1,2-dihexadecanoyl-sn-glycerol 3-phosphate + Phosphatidylglycerol (dihexadecanoyl, n-C16:0)  (periplasm)

116. Phospholipase A2 (phosphatidate, n-C16:0) (periplasm), EC 3.1.1.4
   H2O + 1,2-dihexadecanoyl-sn-glycerol 3-phosphate -> 1-hexadecanoyl-sn-glycerol 3-phosphate + H+ + Hexadecanoate (n-C16:0)  (periplasm)

117. Lysophospholipase L1 (2-acylglycerophosphotidate, n-C16:0) (periplasm), EC 3.1.1.5
   1-hexadecanoyl-sn-glycerol 3-phosphate + H2O -> Glycerol 3-phosphate + H+ + Hexadecanoate (n-C16:0)  (periplasm)
   Genes: WP_077661817.1

118. Cardiolipin synthase (periplasmic, n-C16:1)
   2 Phosphatidylglycerol (dihexadec-9-enoyl, n-C16:1) <-> Cardiolipin (tetrahexadec-9-enoyl, n-C16:1) + Glycerol  (periplasm)
   Genes: WP_069590102.1

119. Cardiolipin hydrolase (periplasm, n-C16:1)
   Cardiolipin (tetrahexadec-9-enoyl, n-C16:1) + H2O -> H+ + 1,2-dihexadec-9-enoyl-sn-glycerol 3-phosphate + Phosphatidylglycerol (dihexadec-9-enoyl, n-C16:1)  (periplasm)

120. Phospholipase A2 (phosphatidate, n-C16:1) (periplasm)
   H2O + 1,2-dihexadec-9-enoyl-sn-glycerol 3-phosphate -> 1-hexadec-9-enoyl-sn-glycerol 3-phosphate + H+ + Hexadecenoate (n-C16:1)  (periplasm)

121. Lysophospholipase L1 (2-acylglycerophosphotidate, n-C16:1) (periplasm)
   1-hexadec-9-enoyl-sn-glycerol 3-phosphate + H2O -> Glycerol 3-phosphate + H+ + Hexadecenoate (n-C16:1)  (periplasm)
   Genes: WP_077661817.1

122. Cardiolipin synthase (periplasmic, n-C18:0)
   2 Phosphatidylglycerol (dioctadecanoyl, n-C18:0) <-> Cardiolipin (tetraoctadecanoyl, n-C18:0) + Glycerol  (periplasm)
   Genes: WP_069590102.1

123. Cardiolipin hydrolase (periplasm, n-C18:0)
   Cardiolipin (tetraoctadecanoyl, n-C18:0) + H2O -> H+ + 1,2-dioctadecanoyl-sn-glycerol 3-phosphate + Phosphatidylglycerol (dioctadecanoyl, n-C18:0)  (periplasm)

124. Phospholipase A2 (phosphatidate, n-C18:0) (periplasm), EC 3.1.1.4
   H2O + 1,2-dioctadecanoyl-sn-glycerol 3-phosphate -> 1-octadecanoyl-sn-glycerol 3-phosphate + H+ + Octadecanoate (n-C18:0)  (periplasm)

125. Lysophospholipase L1 (2-acylglycerophosphotidate, n-C18:0) (periplasm), EC 3.1.1.5
   1-octadecanoyl-sn-glycerol 3-phosphate + H2O -> Glycerol 3-phosphate + H+ + Octadecanoate (n-C18:0)  (periplasm)
   Genes: WP_077661817.1

126. Cardiolipin synthase (periplasmic, n-C18:1)
   2 Phosphatidylglycerol (dioctadec-11-enoyl, n-C18:1) <-> Cardiolipin (tetraoctadec-11-enoyl, n-C18:1) + Glycerol  (periplasm)
   Genes: WP_069590102.1

127. Cardiolipin hydrolase (periplasm, n-C18:1)
   Cardiolipin (tetraoctadec-11-enoyl, n-C18:1) + H2O -> H+ + 1,2-dioctadec-11-enoyl-sn-glycerol 3-phosphate + Phosphatidylglycerol (dioctadec-11-enoyl, n-C18:1)  (periplasm)

128. Phospholipase A2 (phosphatidate, n-C18:1) (periplasm)
   H2O + 1,2-dioctadec-11-enoyl-sn-glycerol 3-phosphate -> 1-octadec-11-enoyl-sn-glycerol 3-phosphate + H+ + Octadecenoate (n-C18:1)  (periplasm)

129. Lysophospholipase L1 (2-acylglycerophosphotidate, n-C18:1) (periplasm)
   1-octadec-11-enoyl-sn-glycerol 3-phosphate + H2O -> Glycerol 3-phosphate + H+ + Octadecenoate (n-C18:1)  (periplasm)
   Genes: WP_077661817.1

130. Phosphatidylglycerol phosphate phosphatase (periplasm, n-C14:0)
   H2O + Phosphatidylglycerophosphate (ditetradecanoyl, n-C14:0) -> Phosphatidylglycerol (ditetradecanoyl, n-C14:0) + Phosphate  (periplasm)
   Genes: WP_077674327.1

131. Phosphatidylglycerol phosphate phosphatase (periplasm, n-C14:1)
   H2O + Phosphatidylglycerophosphate (ditetradec-7-enoyl, n-C14:1) -> Phosphatidylglycerol (ditetradec-7-enoyl, n-C14:1) + Phosphate  (periplasm)
   Genes: WP_077674327.1

132. Phosphatidylglycerol phosphate phosphatase (periplasm, n-C16:0), EC 3.1.3.27
   H2O + Phosphatidylglycerophosphate (dihexadecanoyl, n-C16:0) -> Phosphatidylglycerol (dihexadecanoyl, n-C16:0) + Phosphate  (periplasm)
   Genes: WP_077674327.1

133. Phosphatidylglycerol phosphate phosphatase (periplasm, n-C16:1), EC 3.1.3.27
   H2O + Phosphatidylglycerophosphate (dihexadec-9-enoyl, n-C16:1) -> Phosphatidylglycerol (dihexadec-9-enoyl, n-C16:1) + Phosphate  (periplasm)
   Genes: WP_077674327.1

134. Phosphatidylglycerol phosphate phosphatase (periplasm, n-C18:0), EC 3.1.3.27
   H2O + Phosphatidylglycerophosphate (dioctadecanoyl, n-C18:0) -> Phosphatidylglycerol (dioctadecanoyl, n-C18:0) + Phosphate  (periplasm)
   Genes: WP_077674327.1

135. Phosphatidylglycerol phosphate phosphatase (periplasm, n-C18:1), EC 3.1.3.27
   H2O + Phosphatidylglycerophosphate (dioctadec-11-enoyl, n-C18:1) -> Phosphatidylglycerol (dioctadec-11-enoyl, n-C18:1) + Phosphate  (periplasm)
   Genes: WP_077674327.1

136. Phospholipase A1 (phosphatidylethanolamine, n-C12:0) (periplasm)
   H2O + Phosphatidylethanolamine (didodecanoyl, n-C12:0) -> 2-Acyl-sn-glycero-3-phosphoethanolamine (n-C12:0) + Dodecanoate (n-C12:0) + H+  (periplasm)

137. Phospholipase A1 (phosphatidylethanolamine, n-C14:0) (periplasm)
   H2O + Phosphatidylethanolamine (ditetradecanoyl, n-C14:0) -> 2-Acyl-sn-glycero-3-phosphoethanolamine (n-C14:0) + H+ + Tetradecanoate (n-C14:0)  (periplasm)

138. Phospholipase A1 (phosphatidylethanolamine, n-C14:1) (periplasm)
   H2O + Phosphatidylethanolamine (ditetradec-7-enoyl, n-C14:1) -> 2-Acyl-sn-glycero-3-phosphoethanolamine (n-C14:1) + H+ + Tetradecenoate (n-C14:1)  (periplasm)

139. Phospholipase A2 (phosphatidylethanolamine, n-C16:0) (periplasm)
   H2O + Phosphatidylethanolamine (dihexadecanoyl, n-C16:0) -> 1-Acyl-sn-glycero-3-phosphoethanolamine (n-C16:0) + H+ + Hexadecanoate (n-C16:0)  (periplasm)

140. Lysophospholipase L1 (2-acylglycerophosphoethanolamine, n-C16:0) (periplasm)
   1-Acyl-sn-glycero-3-phosphoethanolamine (n-C16:0) + H2O -> Sn-Glycero-3-phosphoethanolamine + H+ + Hexadecanoate (n-C16:0)  (periplasm)
   Genes: WP_077661817.1

141. Phospholipase A2 (phosphatidylethanolamine, n-C18:0) (periplasm)
   H2O + Phosphatidylethanolamine (dioctadecanoyl, n-C18:0) -> 1-Acyl-sn-glycero-3-phosphoethanolamine (n-C18:0) + H+ + Octadecanoate (n-C18:0)  (periplasm)

142. Lysophospholipase L1 (2-acylglycerophosphoethanolamine, n-C18:0) (periplasm)
   1-Acyl-sn-glycero-3-phosphoethanolamine (n-C18:0) + H2O -> Sn-Glycero-3-phosphoethanolamine + H+ + Octadecanoate (n-C18:0)  (periplasm)
   Genes: WP_077661817.1

Subsystem: Glycerophospholipid metabolism